Organism: Arabidopsis thaliana
Source: MapMan bin assignment (MapMan store resource 532)

Genes assigned to this bin (1):
- NPQ7 (antigen receptor-like protein (DUF565))

MapMan bin: Photosynthesis > photophosphorylation > photosystem II > photosynthetic acclimation > non-photochemical quenching (NPQ) > qE/qZ-type quenching > regulatory protein (NPQ7)
Identifier: 1.1.1.5.3.1.8
Parent bin: Photosynthesis > photophosphorylation > photosystem II > photosynthetic acclimation > non-photochemical quenching (NPQ) > qE/qZ-type quenching
